Organism: Tarenaya hassleriana
Source: MapMan bin assignment (PLAZA 5.0)

Genes assigned to this bin (1):
- THA.LOC104823954

MapMan bin: RNA processing > organelle machinery > pre-mRNA splicing > mitochondrial RNA splicing > splicing factor (CFM9)
Identifier: 16.11.4.2.7
Parent bin: RNA processing > organelle machinery > pre-mRNA splicing > mitochondrial RNA splicing
